Coenzyme A biosynthesis in Veillonella seminalis ACS-216-V-Col6b

Class: Cofactor biosynthesis. Proteins placed by automatic annotation (unreviewed entries).

Sub-pathway: CoA from (R)-pantothenate
Step 1 of 5: pantothenate kinase (EC 2.7.1.33). Genes: coaX (HMPREF9282_01498, K9DKN1)
  (R)-pantothenate + ATP = (R)-4'-phosphopantothenate + ADP + H(+) [RHEA:16373]
Step 3 of 5: phosphopantothenoylcysteine decarboxylase (EC 4.1.1.36); phosphopantothenate--cysteine ligase (CTP) (EC 6.3.2.5). Genes: coaBC (HMPREF9282_01925, K9DFN6)
  N-[(R)-4-phosphopantothenoyl]-L-cysteine + H(+) = (R)-4'-phosphopantetheine + CO2 [RHEA:16793]
  (R)-4'-phosphopantothenate + L-cysteine + CTP = N-[(R)-4-phosphopantothenoyl]-L-cysteine + CMP + diphosphate + H(+) [RHEA:19397]
Step 4 of 5: pantetheine-phosphate adenylyltransferase (EC 2.7.7.3). Genes: coaD (HMPREF9282_01932, K9CZG4)
  (R)-4'-phosphopantetheine + ATP + H(+) = 3'-dephospho-CoA + diphosphate [RHEA:19801]
Step 5 of 5: dephospho-CoA kinase (EC 2.7.1.24). Genes: coaE (HMPREF9282_02001, K9D0H2)
  3'-dephospho-CoA + ATP = ADP + CoA + H(+) [RHEA:18245]
